Organism: Sagittula marina. Proteins placed by automatic annotation (unreviewed entries).

Sub-pathway: L-alanine and anthranilate from L-kynurenine
Step 1 of 1: kynureninase (EC 3.7.1.3). Genes: kynU (GGQ68_002970, A0A7W6GTA7)
  3-hydroxy-L-kynurenine + H2O = 3-hydroxyanthranilate + L-alanine + H(+) [RHEA:25143]
  L-kynurenine + H2O = anthranilate + L-alanine + H(+) [RHEA:16813]

Pathway: L-kynurenine degradation (amino-acid degradation) in Sagittula marina.
